Organism: Cardamine hirsuta
Source: MapMan bin assignment (PLAZA 5.0)

Genes assigned to this bin (1):
- CARHR240800

MapMan bin: Phytohormone action > strigolactone > biosynthesis > carotenoid cleavage dioxygenase (CCD8)
Identifier: 11.9.1.3
Parent bin: Phytohormone action > strigolactone > biosynthesis
